Tetrahydrofolate interconversion in Bythopirellula polymerisocia

Class: One-carbon metabolism. Proteins placed by automatic annotation (unreviewed entries).

Member: glycine hydroxymethyltransferase (EC 2.1.2.1). Genes: glyA (Pla144_12000, A0A5C6D3G7)
  (6R)-5,10-methylene-5,6,7,8-tetrahydrofolate + glycine + H2O = (6S)-5,6,7,8-tetrahydrofolate + L-serine [RHEA:15481]
Member: methylenetetrahydrofolate reductase (NADH) (EC 1.5.1.54); methylenetetrahydrofolate reductase [NAD(P)H] (EC 1.5.1.20). Genes: metF (Pla144_41390, A0A5C6CIU4)
  (6S)-5-methyl-5,6,7,8-tetrahydrofolate + NAD(+) = (6R)-5,10-methylene-5,6,7,8-tetrahydrofolate + NADH + H(+) [RHEA:19821]
Member: methylenetetrahydrofolate dehydrogenase (NADP(+)) (EC 1.5.1.5); methenyltetrahydrofolate cyclohydrolase (EC 3.5.4.9). Genes: folD (Pla144_08710, A0A5C6D1S2)
  (6R)-5,10-methylene-5,6,7,8-tetrahydrofolate + NADP(+) = (6R)-5,10-methenyltetrahydrofolate + NADPH [RHEA:22812]
  (6R)-5,10-methenyltetrahydrofolate + H2O = (6R)-10-formyltetrahydrofolate + H(+) [RHEA:23700]
